# Galactose metabolism - Aerococcus sp. Group 1
KEGG pathway aur00052
Organism: Aerococcus sp. Group 1 (Prokaryotes > Bacteria > Bacilli > Aerococcus)
Projected from a reference pathway through KEGG orthologs, so not all of it need apply to this organism.
Only part of this genome's gene assignments is listed here.
Class: Metabolism > Carbohydrate metabolism

## Reactions
UDP-alpha-D-galactose <=> UDP-glucose. UDP-glucose <=> UDP-alpha-D-galactose (R00291, EC 5.1.3.2). Catalysed by UDP-glucose 4-epimerase: galE (HMPREF9243_0583).
D-Tagatose 6-phosphate <=> D-Tagatose 1,6-bisphosphate. D-Tagatose 6-phosphate + ATP <=> D-Tagatose 1,6-bisphosphate + ADP (R03236, EC 2.7.1.11). Catalysed by 6-phosphofructokinase 1: pfkA (HMPREF9243_1373).
D-Tagatose 1,6-bisphosphate <=> Glycerone phosphate + D-Glyceraldehyde 3-phosphate (R01069, EC 4.1.2.40). Catalysed by tagatose 1,6-diphosphate aldolase GatY/KbaY: gatY (HMPREF9243_0268).
D-Tagatose 6-phosphate <=> D-Tagatose 1,6-bisphosphate. CTP + D-Tagatose 6-phosphate <=> CDP + D-Tagatose 1,6-bisphosphate (R03237, EC 2.7.1.11). Catalysed by 6-phosphofructokinase 1: pfkA.
D-Tagatose 6-phosphate <=> D-Tagatose 1,6-bisphosphate. UTP + D-Tagatose 6-phosphate <=> UDP + D-Tagatose 1,6-bisphosphate (R03238, EC 2.7.1.11). Catalysed by 6-phosphofructokinase 1: pfkA.
D-Tagatose 6-phosphate <=> D-Tagatose 1,6-bisphosphate. ITP + D-Tagatose 6-phosphate <=> IDP + D-Tagatose 1,6-bisphosphate (R03239, EC 2.7.1.11). Catalysed by 6-phosphofructokinase 1: pfkA.
Galactitol => Galactitol 1-phosphate. Galactitol + Protein N(pi)-phospho-L-histidine <=> Galactitol 1-phosphate + Protein histidine (R05570, EC 2.7.1.200). Catalysed by galactitol PTS system EIIA component: HMPREF9243_0249; galactitol PTS system EIIB component: HMPREF9243_0251; galactitol PTS system EIIC component: HMPREF9243_0250.
alpha-D-Glucose <=> alpha-D-Glucose 6-phosphate. ATP + alpha-D-Glucose <=> ADP + alpha-D-Glucose 6-phosphate (R01786, EC 2.7.1.2). Catalysed by glucokinase: HMPREF9243_1504.
Sucrose => D-Glucose + D-Fructose. Sucrose + H2O <=> D-Fructose + D-Glucose (R00801, EC 3.2.1.26). Catalysed by beta-fructofuranosidase: HMPREF9243_0637.
Raffinose => Melibiose. Raffinose + H2O <=> Melibiose + D-Fructose (R02410, EC 3.2.1.26). Catalysed by beta-fructofuranosidase: HMPREF9243_0637.
Stachyose => D-Gal alpha 1->6D-Gal alpha 1->6D-Glucose. Stachyose + H2O <=> D-Gal alpha 1->6D-Gal alpha 1->6D-Glucose + D-Fructose (R03635, EC 3.2.1.26). Catalysed by beta-fructofuranosidase: HMPREF9243_0637.
D-Glucose 1-phosphate <=> UDP-glucose. UTP + D-Glucose 1-phosphate <=> Diphosphate + UDP-glucose (R00289, EC 2.7.7.9). Catalysed by UTP--glucose-1-phosphate uridylyltransferase: galU (HMPREF9243_0345), HMPREF9243_0660.
D-Glucose 1-phosphate <=> alpha-D-Glucose 6-phosphate (R00959, EC 5.4.2.2). Catalysed by phosphoglucomutase: HMPREF9243_0351.
